A KEGG organism pathway
Organism: Photinus pyralis (common eastern firefly) (Eukaryotes > Animals > Insects > Coleoptera)
Derived from the reference map by orthology, which does not show that the pathway is active here.

[Genes]
* Fen1 (116160300): flap endonuclease 1 [K04799; EC 3.1.-.-]
* 116166624: DNA-dependent protein kinase catalytic subunit-like isoform X1 [K06642; EC 2.7.11.1]
* DNAlig4 (116173673): DNA ligase 4 isoform X1 [K10777; EC 6.5.1.1]
* mre11 (116179353): double-strand break repair protein MRE11 [K10865]
* rad50 (116173700): DNA repair protein RAD50 [K10866; EC 3.6.-.-]
* 116170343: uncharacterized protein LOC116170343 isoform X1 [K10884]
* 116172630: uncharacterized protein LOC116172630 [K10884]
* 116181277: uncharacterized protein LOC116181277 [K10885]
* 116176754: uncharacterized protein LOC116176754 [K10886]
* Snm1 (116177810): protein artemis [K10887; EC 3.1.-.-]

Name of this pathway: Non-homologous end-joining - Photinus pyralis (common eastern firefly)
KEGG pathway ppyr03450
Class: Genetic Information Processing > Replication and repair
